Valine, leucine and isoleucine degradation in Copranaerobaculum intestinale
Subsystem of 2692629.3 (emmamglass/ProbioticsAndWomensHealth), a genome-scale metabolic model of Copranaerobaculum intestinale. It holds 7 reactions and 7 genes.
The model file names no subsystems; reactions are grouped by the subsystem or pathway that their identifiers have in BiGG, VMH, KEGG or MetaCyc, so a group may be only a fragment of its pathway.
Identifiers like dex:HWD60_13890 are KEGG genes, often of other species, which seem to stand in for this genome's matching genes.

- Methacrylyl-CoA + H2O <=> (S)-3-Hydroxyisobutyryl-CoA in the cytosol. (S)-3-Hydroxyisobutyryl-CoA hydro-lyase (EC 4.2.1.17), encoded by dex:HWD60_13890.
- 2-methyl-3-hydroxy-butyryl-CoA <=> Tiglyl-CoA + H2O in the cytosol. Unsaturated Acyl-Coa Hydratase (EC 4.2.1.17), encoded by dex:HWD60_13890.
- ATP + Propionyl-CoA + H2CO3 => D-methylmalonyl-CoA + ADP + Phosphate + H+ in the cytosol. Propionyl-Coa Carboxylase (EC 6.4.1.3), encoded by ddf:DEFDS_1228 or naj:B1756_00350.
- (2R)-3-hydroxy-2-methylpropanoate + NAD <=> (2S)-2-methyl-3-oxopropanoate + NADH + H+ in the cytosol. 3-Hydroxy-2-methylpropanoate:NAD+ oxidoreductase (EC 1.1.1.31, 1.1.1.35), encoded by ciu:G4D55_12745.
- Isovaleryl-CoA + FAD <=> FADH2 + Dimethylacryloyl-CoA in the cytosol. Isovaleryl-Coa Dehydrogenase (EC 1.3.8.4, 1.3.99.10, 1.3.99.3), encoded by psyt:DSAG12_01122 or boz:DBV39_08730.
- Dimethylacryloyl-CoA + H2O <=> 3-Hydroxyisovaleryl-CoA in the cytosol. Enoyl-Coa Hydratase, 3-Hydroxyisovaleryl-Coa Forming (EC 4.2.1.17), encoded by dex:HWD60_13890.
- 3-Oxo-2-methylpropanoate + H2O + NAD <=> Methylmalonate + NADH + 2 H+ in the cytosol. (S)-Methylmalonate semialdehyde:NAD+ oxidoreductase (EC 1.2.1.3), encoded by anr:Ana3638_01315.

Genes: dex:HWD60_13890, ddf:DEFDS_1228, naj:B1756_00350, ciu:G4D55_12745, psyt:DSAG12_01122, boz:DBV39_08730, anr:Ana3638_01315